microRNA family: miR-290a-5p/292a-5p (seed CUCAAAC)
Species: Mus musculus
Database: TargetScanHuman 8.0
Description: Members: mmu-miR-290a-5p ACUCAAACUAUGGGGGCACUUU; mmu-miR-292a-5p ACUCAAACUGGGGGCUCUUUUG; mmu-miR-293-5p ACUCAAACUGUGUGACAUUUUG
Method: default predictions from seed matches in 3' UTRs; a lower score predicts stronger repression; sites lie in this species' sequence aligned to the human 3' UTR, and genes are matched by the human symbol

Cumulative weighted context++ score -0.4 or lower (6):
- Btg3 (BTG anti-proliferation factor 3)
- Nde1 (nudE neurodevelopment protein 1)
- Pde6d (phosphodiesterase 6D, cGMP-specific, rod, delta)
- Scrg1 (scrapie responsive gene 1)
- Srsf3 (serine and arginine-rich splicing factor 3)
- Svbp (small vasohibin binding protein)

Score from -0.4 to -0.2 (12):
Hmox2, Grid2, Trmt2a, SMIM21, Sox2, Dab1, Neurod1, Enoph1, Crip2, Msl3, Pcdh8, Anks1b

Score weaker than -0.2, or not scored (233):
Tenm4, Frrs1l, Atp2b2, Wdr82, Sh3bp5l, Strn, Stk40, Rnf150, Ankrd12, Ssx2ip, Bclaf1, Lef1, Cacng8, Eef1a1, Kcnj6, Sdc2, Ptrh2, Marcks, Gpr37, Ppp4r3a, Xiap, Thra, Ndfip1, Fbxl3, Cdk12,
Shh, Slc23a2, Slc7a1, Krr1, Rexo1, Necab1, Zfp281, Tpbg, Casz1, Ndrg4, C1qtnf7, Purb, Zc3h12d, D5Ertd579e, Trip4, Hmgb1, Rab18, Bub3, Mmp16, KIAA0247, Abraxas1, Rimklb, Sfr1, Lin52, Zmym6,
Bcorl1, POC1B-GALNT4, Pdap1, Surf4, Eef2k, Camk2g, Lpp, Slc60a1, Pten, Mme, Srrm1, Mios, Mycbp2, Sestd1, Pbx1, Frk, Zbtb7a, Prpf4b, Eef2kmt, Arid5b, Msl2, Acsl3, Syncrip, Calcrl, Rprd2,
Fgfrl1, Ypel2, Tmem106b, Map3k1, Esco1, Endod1, Caln1, Setd1b, Gca, Helz, Col1a1, Slc36a1, Ago1, Glg1, Furin, Cerk, Acvr1b, Yaf2, Ccdc171, Kat7, Drc8, Gpx3, Gtf3c2, Rsbn1l, Cfl2,
Cnot6, Sike1, Orc4, Rap2b, Kdm6a, Pank3, Qtman, Smc6, C16orf46, Pou6f2, Coa3, Kremen1, C2orf69, Tef, Rock1, Celf2, Kmt5b, Cnpy3, Csnk1a1, Tanc1, Col9a1, Nrip1, Pknox2, Bnc2, Ctdspl2,
Otp, Pptc7, Dyrk3, Nxpe3, Eps15, Naa50, Hoxc8, Pcdh17, Ptbp2, Pip4k2b, Zfp451, Gpr173, Dnajb1, Srsf7, Abhd15, Sptbn1, Ankle2, Ube2g1, Gabarap, Smad7, Cacng4, Shoc2, Zkscan8, Srcap, Rlim,
Wbp11, Snx27, Phlpp2, Tkt, Tmem33, Sox4, Nova2, Bahd1, Sugt1, Scn2a, Ssbp2, Crebzf, Pnp, Zfp36l2, Calu, Ube2b, Col8a1, Naa40, Rab11a, Pkmyt1, Prpf38b, Zc3h6, Zbtb37, Kmt2d, Epn1,
Dlg4, Trim13, Diaph2, Stat3, Rer1, Snip1, ZNF644, Kpna4, Trerf1, Gse1, Cyld, Lrp12, Arap2, Uvrag, Slf2, Vldlr, Oard1, Prex1, Nrf1, Mycn, Brms1l, Btf3l4, Hdac1, Zbtb34, Bloc1s5,
Ubxn2a, Neto1, Nav1, Rasal2, Ubfd1, Abcb11, Npffr1, Scn1a, R3hdm2, Glis2, Xxylt1, Shroom3, Aatk, Chd7, Senp6, Krit1, C3orf80, Slc41a1, Bpnt2, Ascc1, Ddi2, Dnal1, Stxbp4, Fam149b, Ube2v2,
Asb6, Celf1, Cdc25a, Plekhg1, C1orf52, Fli1, Rubcnl, Kdm3a
